# Dorso-ventral axis formation - Mustela putorius furo (domestic ferret)
KEGG pathway mpuf04320
Organism: Mustela putorius furo (domestic ferret) (Eukaryotes > Animals > Mammals > Carnivora)
Derived from the reference map by orthology, which does not show that the pathway is active here.
Class: Organismal Systems > Development and regeneration

[Interactions and regulation (reference wiring, genes placed by orthology)]
  EGFR activates GRB2.
  SOS2/SOS1 binds GRB2.
  KRAS binds GRB2.
  KRAS activates BRAF.
  BRAF phosphorylates MAP2K1.
  MAP2K1 phosphorylates MAPK1/MAPK3.
  MAPK1/MAPK3 phosphorylates ETS1.
  MAPK1/MAPK3 inhibits ETV7/ETV6.

[Genes]
  SPIRE2 (101682976): spire [K02098]
  SPIRE1 (101684379): spire [K02098]
  PIWIL2 (101676837): piwi-like protein 2 isoform X2 [K02156]
  PIWIL4 (101680876): piwi-like protein 4 [K02156]
  PIWIL3 (101684188): LOW QUALITY PROTEIN: piwi-like protein 3 [K02156]
  PIWIL1 (101688945): piwi-like protein 1 [K02156]
  FMN2 (101683173): formin-2 [K02184]
  NOTCH1 (101683079): neurogenic locus notch homolog protein 1 [K02599]
  CPEB3 (101671493): cytoplasmic polyadenylation element-binding protein [K02602]
  CPEB2 (101681783): cytoplasmic polyadenylation element-binding protein [K02602]
  CPEB4 (101687727): cytoplasmic polyadenylation element-binding protein [K02602]
  CPEB1 (101690593): cytoplasmic polyadenylation element-binding protein [K02602]
  ETS1 (101678511): protein C-ets-1 [K02678]
  SOS2 (101675757): son of sevenless homolog 2 isoform X1 [K03099]
  SOS1 (101681860): son of sevenless homolog 1 isoform X1 [K03099]
  ETV7 (101686155): transcription factor ETV7 isoform X2 [K03211]
  ETV6 (101693942): transcription factor ETV6 [K03211]
  EGFR (101685824): epidermal growth factor receptor [K04361; EC 2.7.10.1]
  GRB2 (101685370): growth factor receptor-bound protein 2 [K04364]
  BRAF (101671970): serine/threonine-protein kinase B-raf isoform X1 [K04365; EC 2.7.11.1]
  MAP2K1 (101680975): dual specificity mitogen-activated protein kinase kinase 1 isoform X1 [K04368; EC 2.7.12.2]
  MAPK1 (101671073): mitogen-activated protein kinase 1 [K04371; EC 2.7.11.24]
  MAPK3 (101679748): mitogen-activated protein kinase 3 [K04371; EC 2.7.11.24]
  KRAS (101681333): GTPase KRas isoform X3 [K07827]
  NOTCH2 (101678036): neurogenic locus notch homolog protein 2 [K20994]
  NOTCH3 (101690584): neurogenic locus notch homolog protein 3 [K20995]
  NOTCH4 (101681263): neurogenic locus notch homolog protein 4 [K20996]
